Organism: Paenilisteria weihenstephanensis. Proteins placed by automatic annotation (unreviewed entries).

Sub-pathway: 4-methyl-5-(2-phosphoethyl)-thiazole from 5-(2-hydroxyethyl)-4-methylthiazole
Step 1 of 1: hydroxyethylthiazole kinase (EC 2.7.1.50). Genes: thiM (UE46_15275, A0A1S7FY06)
  5-(2-hydroxyethyl)-4-methylthiazole + ATP = 4-methyl-5-(2-phosphooxyethyl)-thiazole + ADP + H(+) [RHEA:24212]

Sub-pathway: thiamine phosphate from 4-amino-2-methyl-5-diphosphomethylpyrimidine and 4-methyl-5-(2-phosphoethyl)-thiazole
Step 1 of 1: thiamine phosphate synthase (EC 2.5.1.3). Genes: thiE (UE46_15265, A0A1S7FY08)
  2-[(2R,5Z)-2-carboxy-4-methylthiazol-5(2H)-ylidene]ethyl phosphate + 4-amino-2-methyl-5-(diphosphooxymethyl)pyrimidine + 2 H(+) = thiamine phosphate + CO2 + diphosphate [RHEA:47844]
  2-(2-carboxy-4-methylthiazol-5-yl)ethyl phosphate + 4-amino-2-methyl-5-(diphosphooxymethyl)pyrimidine + 2 H(+) = thiamine phosphate + CO2 + diphosphate [RHEA:47848]
  4-methyl-5-(2-phosphooxyethyl)-thiazole + 4-amino-2-methyl-5-(diphosphooxymethyl)pyrimidine + H(+) = thiamine phosphate + diphosphate [RHEA:22328]

Not placed at a step:
Member: tRNA uracil 4-sulfurtransferase (EC 2.8.1.4). Genes: thiI (UE46_09940, A0A1S7FVH0)
  [ThiI sulfur-carrier protein]-S-sulfanyl-L-cysteine + a uridine in tRNA + 2 reduced [2Fe-2S]-[ferredoxin] + ATP + H(+) = [ThiI sulfur-carrier protein]-L-cysteine + a 4-thiouridine in tRNA + 2 oxidized [2Fe-2S]-[ferredoxin] + AMP + diphosphate [RHEA:24176]
  [ThiS sulfur-carrier protein]-C-terminal Gly-Gly-AMP + S-sulfanyl-L-cysteinyl-[cysteine desulfurase] + AH2 = [ThiS sulfur-carrier protein]-C-terminal-Gly-aminoethanethioate + L-cysteinyl-[cysteine desulfurase] + A + AMP + 2 H(+) [RHEA:43340]
Member: aminopyrimidine aminohydrolase (EC 3.5.99.2). Genes: UE46_15280 (A0A1S7FXV0)
  4-amino-5-aminomethyl-2-methylpyrimidine + H2O = 4-amino-5-hydroxymethyl-2-methylpyrimidine + NH4(+) [RHEA:31799]
  thiamine + H2O = 5-(2-hydroxyethyl)-4-methylthiazole + 4-amino-5-hydroxymethyl-2-methylpyrimidine + H(+) [RHEA:17509]

Pathway: thiamine diphosphate biosynthesis (cofactor biosynthesis) in Paenilisteria weihenstephanensis.
